(S)-allantoin degradation in Streptomyces smaragdinus

Class: Nitrogen metabolism. Proteins placed by automatic annotation (unreviewed entries).

Sub-pathway: (S)-ureidoglycolate from allantoate (aminidohydrolase route)
Step 1 of 1: allantoicase (EC 3.5.3.4). Genes: alc (SRB5_47310, A0A7K0CMR7)
  allantoate + H2O = (S)-ureidoglycolate + urea [RHEA:11016]
